LPS lipid A biosynthesis in Candidatus Photodesmus blepharonis

Class: Bacterial outer membrane biogenesis. Proteins placed by automatic annotation (unreviewed entries).

Member: UDP-N-acetylglucosamine diphosphorylase (EC 2.7.7.23); glucosamine-1-phosphate N-acetyltransferase (EC 2.3.1.157). Genes: glmU (CF67_17010, A0A084CNN2)
  N-acetyl-alpha-D-glucosamine 1-phosphate + UTP + H(+) = UDP-N-acetyl-alpha-D-glucosamine + diphosphate [RHEA:13509]
  alpha-D-glucosamine 1-phosphate + acetyl-CoA = N-acetyl-alpha-D-glucosamine 1-phosphate + CoA + H(+) [RHEA:13725]
Member: UDP-3-O-(3-hydroxymyristoyl)glucosamine N-acyltransferase (EC 2.3.1.191). Genes: ipxD (CF67_14125, A0A084CNY4)
  a UDP-3-O-[(3R)-3-hydroxyacyl]-alpha-D-glucosamine + a (3R)-hydroxyacyl-[ACP] = a UDP-2-N,3-O-bis[(3R)-3-hydroxyacyl]-alpha-D-glucosamine + holo-[ACP] + H(+) [RHEA:53836]
Member: lipid-A-disaccharide synthase (EC 2.4.1.182). Genes: ipxB (CF67_14122, A0A084CNY7)
  a lipid X + a UDP-2-N,3-O-bis[(3R)-3-hydroxyacyl]-alpha-D-glucosamine = a lipid A disaccharide + UDP + H(+) [RHEA:67828]
